A KEGG organism pathway
Organism: Candidatus Kaistella beijingensis (Prokaryotes > Bacteria > Bacteroidota > Kaistella)
Projected from a reference pathway through KEGG orthologs, so not all of it need apply to this organism.

[Genes]
J4771_11435: D-alanine--D-alanine ligase [K01921; EC 6.3.2.4]
J4771_08970: bifunctional UDP-N-acetylmuramoyl-tripeptide:D-alanyl-D-alanine ligase/alanine racemase [K01798; EC 5.1.1.1, 6.3.2.10]
murF (J4771_00175): UDP-N-acetylmuramoyl-tripeptide--D-alanyl-D-alanine ligase [K01929; EC 6.3.2.10]
J4771_08745: phospho-N-acetylmuramoyl-pentapeptide-transferase [K01000; EC 2.7.8.13]
murG (J4771_08760): undecaprenyldiphospho-muramoylpentapeptide beta-N-acetylglucosaminyltransferase [K02563; EC 2.4.1.227]

Name of this pathway: Vancomycin resistance - Candidatus Kaistella beijingensis
KEGG pathway kbe01502
Class: Human Diseases > Drug resistance: antimicrobial
